Protein biosynthesis > ribosome biogenesis > ribosome assembly > ribosomal protein arginine N-methyltransferase (PRMT3)
Avicennia marina, MapMan bin assignment (PLAZA 5.0)

Identifier: 17.1.4.1
Parent bin: Protein biosynthesis > ribosome biogenesis > ribosome assembly

Genes assigned to this bin (1):
- MSTRG.16980
